Organism: Mus musculus
Source: Rat Genome Database disease ontology annotations
Evidence codes: ISO sequence orthology

Genes annotated directly (1):
- Fbxo28 (F-box protein 28): ISO from OMIM; ISO from ClinVar PMID:25356899

Disease: developmental and epileptic encephalopathy 100
A developmental and epileptic encephalopathy characterized by onset of variable types of seizures in the first months or years of life preceded by global developmental delay that has material basis in heterozygous mutation in the FBXO28 gene on chromosome 1q42.
Identifier: DOID:0070386
Synonyms: DEE100; early infantile epileptic encephalopathy 100; FBXO28-RELATED CONDITION
Parent terms: is a autosomal dominant disease; is a developmental and epileptic encephalopathy
